Gemmobacter-aquarius (paromita98/RECONSTRUCTION-OF-GENOME-SCALE-METABOLIC-MODEL): formaldehyde assimilation I (serine pathway)
Organism: Paragemmobacter aquarius
15 reactions and 11 genes.

1. (S)-malate:NAD+ oxidoreductase (rxn00248_c0), EC 1.1.1.37
   NAD + L-Malate <-> H+ + NADH + Oxaloacetate  (cytosol)
   Genes: NZ_CP028918_1_2715142_2716008

2. (S)-Malate:CoA ligase (ADP-forming) (rxn00934_c0), EC 6.2.1.9
   ATP + CoA + L-Malate -> Phosphate + ADP + Malyl-CoA  (cytosol)
   Genes: (NZ_CP028918_1_2717133_2718323 or NZ_CP028918_1_3345120_3346265) and NZ_CP028918_1_3346304_3347182

3. (3S)-3-carboxy-3-hydroxypropanoyl-CoA glyoxylate-lyase (acetyl-CoA-forming) (rxn00331_c0), EC 4.1.3.24
   Malyl-CoA <-> Glyoxalate + Acetyl-CoA  (cytosol)
   Genes: NZ_CP028918_1_3344166_3345095 or NZ_CP028918_1_3350053_3349103

4. L-Serine:glyoxylate aminotransferase (rxn00424_c0), EC 2.6.1.45
   Glyoxalate + L-Serine <-> Glycine + Hydroxypyruvate  (cytosol)
   Genes: NZ_CP028918_1_196178_195021 or NZ_CP028918_1_3342936_3344147

5. 5,10-Methylenetetrahydrofolate:glycine hydroxymethyltransferase (rxn00692_c0), EC 2.1.2.1
   H2O + Glycine + 5-10-Methylenetetrahydrofolate <-> L-Serine + Tetrahydrofolate  (cytosol)
   Genes: NZ_CP028918_1_2779116_2780372

6. 5,10-methylenetetrahydromethanopterin:glycine hydroxymethyltransferase (rxn15964_c0), EC 2.1.2.1
   L-Serine + H4MPT -> H2O + Glycine + 5,10-Methylenetetrahydromethanopterin  (cytosol)
   Genes: NZ_CP028918_1_2779116_2780372

7. D-Glycerate:NAD+ 2-oxidoreductase (rxn01011_c0), EC 1.1.1.26
   NAD + Glycerate <-> H+ + NADH + Hydroxypyruvate  (cytosol)

8. D-Glycerate:NADP+ 2-oxidoreductase (rxn01013_c0), EC 1.1.1.81
   NADP + Glycerate <-> H+ + NADPH + Hydroxypyruvate  (cytosol)

9. L-erythro-3-Methylmalyl-CoA glyoxylate-lyase (propanoyl-CoA-forming) (rxn00682_c0), EC 4.1.3.24
   H+ + Glyoxalate + Propionyl-CoA <-> L-erythro-3-Methylmalyl-CoA  (cytosol)
   Genes: NZ_CP028918_1_3344166_3345095 or NZ_CP028918_1_3350053_3349103

10. 2,3-bisphospho-D-glycerate 2-phosphohydrolase (rxn01104_c0), EC 5.4.2.11, 3.1.3.13
   H2O + DPG -> Phosphate + 2 H+ + 3-Phosphoglycerate  (cytosol)

11. 2-Phospho-D-glycerate 2,3-phosphomutase (rxn01106_c0), EC 5.4.2.12
   2-Phospho-D-glycerate <-> 3-Phosphoglycerate  (cytosol)
   Genes: NZ_CP028918_1_232862_234373

12. 3-Phospho-D-erythronate hydro-lyase (rxn02936_c0), EC 4.2.1.11
   3-Phospho-D-erythronate <-> H2O + Phosphoenol-4-deoxy-3-tetrulosonate  (cytosol)
   Genes: NZ_CP028918_1_2236791_2238062

13. ATP:(R)-glycerate 2-phosphotransferase (rxn08647_c0), EC 2.7.1.165
   ATP + Glycerate -> H+ + ADP + 2-Phospho-D-glycerate  (cytosol)

14. 2-phospho-D-glycerate hydro-lyase (phosphoenolpyruvate-forming) (rxn00459_c0), EC 4.2.1.11
   2-Phospho-D-glycerate <-> H2O + Phosphoenolpyruvate  (cytosol)
   Genes: NZ_CP028918_1_2236791_2238062

15. phosphate:oxaloacetate carboxy-lyase (adding phosphate;phosphoenolpyruvate-forming) (rxn00251_c0), EC 4.1.1.31
   H2O + CO2 + Phosphoenolpyruvate -> Phosphate + H+ + Oxaloacetate  (cytosol)